Carbohydrate metabolism > trehalose metabolism
Brassica rapa, MapMan bin assignment (PLAZA 5.0)

Identifier: 3.3
Parent bin: Carbohydrate metabolism
Child terms with annotated genes: Carbohydrate metabolism > trehalose metabolism > trehalose-6-phosphate synthase (5); Carbohydrate metabolism > trehalose metabolism > trehalose-6-phosphate phosphatase (11); Carbohydrate metabolism > trehalose metabolism > trehalase (2)

Carbohydrate metabolism > trehalose metabolism > trehalose-6-phosphate synthase (5):
BraA02t07227Z, BraA03t14800Z, BraA06t24448Z, BraA06t24449Z, BraA07t31892Z

Carbohydrate metabolism > trehalose metabolism > trehalose-6-phosphate phosphatase (11):
- BraA01t01333Z
- BraA02t06297Z
- BraA02t07202Z
- BraA02t09294Z
- BraA03t14426Z
- BraA04t17303Z
- BraA06t26130Z
- BraA06t27703Z
- BraA07t31854Z
- BraA08t34290Z
- BraA10t43012Z

Carbohydrate metabolism > trehalose metabolism > trehalase (2):
BraA01t01475Z, BraA03t14559Z
